Propanoate degradation in Polynucleobacter hirudinilacicola

Class: Organic acid metabolism. Proteins placed by automatic annotation (unreviewed entries).

Member: aconitate hydratase (EC 4.2.1.3); 2-methylisocitrate dehydratase (EC 4.2.1.99). Genes: B6A14_08120 (A0A210RXM1)
  citrate = D-threo-isocitrate [RHEA:10336]
  (2S,3R)-3-hydroxybutane-1,2,3-tricarboxylate = 2-methyl-cis-aconitate + H2O [RHEA:17941]
